Organism: Brochothrix campestris FSL F6-1037. Proteins placed by automatic annotation (unreviewed entries).

Member: D-alanine--D-alanine ligase (EC 6.3.2.4). Genes: ddl (BCAMP_05434, W7CUP3)
  2 D-alanine + ATP = D-alanyl-D-alanine + ADP + phosphate + H(+) [RHEA:11224]
Member: UDP-N-acetylmuramate dehydrogenase (EC 1.3.1.98). Genes: murB (BCAMP_00115, W7D2M5)
  UDP-N-acetyl-alpha-D-muramate + NADP(+) = UDP-N-acetyl-3-O-(1-carboxyvinyl)-alpha-D-glucosamine + NADPH + H(+) [RHEA:12248]
Member: UDP-N-acetylmuramoyl-L-alanine--D-glutamate ligase (EC 6.3.2.9). Genes: murD (BCAMP_02600, W7CXM7)
  UDP-N-acetyl-alpha-D-muramoyl-L-alanine + D-glutamate + ATP = UDP-N-acetyl-alpha-D-muramoyl-L-alanyl-D-glutamate + ADP + phosphate + H(+) [RHEA:16429]
Member: UDP-N-acetylglucosamine 1-carboxyvinyltransferase (EC 2.5.1.7). Genes: murA (BCAMP_06370, W7CWB2), murA (BCAMP_06470, W7CWC6)
  phosphoenolpyruvate + UDP-N-acetyl-alpha-D-glucosamine = UDP-N-acetyl-3-O-(1-carboxyvinyl)-alpha-D-glucosamine + phosphate [RHEA:18681]
Member: UDP-N-acetylmuramate--L-alanine ligase (EC 6.3.2.8). Genes: murC (BCAMP_11765, W7C7Q7)
  UDP-N-acetyl-alpha-D-muramate + L-alanine + ATP = UDP-N-acetyl-alpha-D-muramoyl-L-alanine + ADP + phosphate + H(+) [RHEA:23372]
Member: UDP-N-acetylmuramoyl-L-alanyl-D-glutamate--2,6-diaminopimelate ligase (EC 6.3.2.13). Genes: murE (BCAMP_02610, W7CQ04)
  UDP-N-acetyl-alpha-D-muramoyl-L-alanyl-D-glutamate + meso-2,6-diaminopimelate + ATP = UDP-N-acetyl-alpha-D-muramoyl-L-alanyl-gamma-D-glutamyl-meso-2,6-diaminopimelate + ADP + phosphate + H(+) [RHEA:23676]
Member: UDP-N-acetylmuramoyl-tripeptide--D-alanyl-D-alanine ligase (EC 6.3.2.10). Genes: murF (BCAMP_05666, W7D4B6)
  D-alanyl-D-alanine + UDP-N-acetyl-alpha-D-muramoyl-L-alanyl-gamma-D-glutamyl-meso-2,6-diaminopimelate + ATP = UDP-N-acetyl-alpha-D-muramoyl-L-alanyl-gamma-D-glutamyl-meso-2,6-diaminopimeloyl-D-alanyl-D-alanine + ADP + phosphate + H(+) [RHEA:28374]
Member: phospho-N-acetylmuramoyl-pentapeptide-transferase (EC 2.7.8.13). Genes: mraY (BCAMP_02605, W7D8E9)
  UDP-N-acetyl-alpha-D-muramoyl-L-alanyl-gamma-D-glutamyl-meso-2,6-diaminopimeloyl-D-alanyl-D-alanine + di-trans,octa-cis-undecaprenyl phosphate = di-trans,octa-cis-undecaprenyl diphospho-N-acetyl-alpha-D-muramoyl-L-alanyl-D-glutamyl-meso-2,6-diaminopimeloyl-D-alanyl-D-alanine + UMP [RHEA:28386]
Member: undecaprenyldiphospho-muramoylpentapeptide beta-N-acetylglucosaminyltransferase (EC 2.4.1.227). Genes: murG (BCAMP_02595, W7D179)
  di-trans,octa-cis-undecaprenyl diphospho-N-acetyl-alpha-D-muramoyl-L-alanyl-D-glutamyl-meso-2,6-diaminopimeloyl-D-alanyl-D-alanine + UDP-N-acetyl-alpha-D-glucosamine = di-trans,octa-cis-undecaprenyl diphospho-[N-acetyl-alpha-D-glucosaminyl-(1->4)]-N-acetyl-alpha-D-muramoyl-L-alanyl-D-glutamyl-meso-2,6-diaminopimeloyl-D-alanyl-D-alanine + UDP + H(+) [RHEA:31227]
Member: lipid II isoglutaminyl synthase (glutamine-hydrolyzing) (EC 6.3.5.13). Genes: murT (BCAMP_09140, W7CQM0)
  beta-D-GlcNAc-(1->4)-Mur2Ac(oyl-L-Ala-gamma-D-Glu-L-Lys-D-Ala-D-Ala)-di-trans,octa-cis-undecaprenyl diphosphate + L-glutamine + ATP + H2O = beta-D-GlcNAc-(1->4)-Mur2Ac(oyl-L-Ala-D-isoglutaminyl-L-Lys-D-Ala-D-Ala)-di-trans,octa-cis-undecaprenyl diphosphate + L-glutamate + ADP + phosphate + H(+) [RHEA:57928]
  beta-D-GlcNAc-(1->4)-Mur2Ac(oyl-L-Ala-gamma-D-O-P-Glu-L-Lys-D-Ala-D-Ala)-di-trans,octa-cis-undecaprenyl diphosphate + NH4(+) = beta-D-GlcNAc-(1->4)-Mur2Ac(oyl-L-Ala-D-isoglutaminyl-L-Lys-D-Ala-D-Ala)-di-trans,octa-cis-undecaprenyl diphosphate + phosphate + H(+) [RHEA:57932]
  beta-D-GlcNAc-(1->4)-Mur2Ac(oyl-L-Ala-gamma-D-Glu-L-Lys-D-Ala-D-Ala)-di-trans,octa-cis-undecaprenyl diphosphate + ATP = beta-D-GlcNAc-(1->4)-Mur2Ac(oyl-L-Ala-gamma-D-O-P-Glu-L-Lys-D-Ala-D-Ala)-di-trans,octa-cis-undecaprenyl diphosphate + ADP [RHEA:59488]
Other members. Genes: BCAMP_11005 (W7CSM6), BCAMP_03565 (W7CXC3)

Pathway: peptidoglycan biosynthesis (cell wall biogenesis) in Brochothrix campestris FSL F6-1037.
